MapMan bin: Solute transport > channels > VIC superfamily
Species: Quercus lobata
Database: MapMan bin assignment (PLAZA 5.0)
Identifier: 24.3.2
Parent bin: Solute transport > channels
Child terms with annotated genes: Solute transport > channels > VIC superfamily > voltage-gated calcium cation channel (TPC) (3); Solute transport > channels > VIC superfamily > voltage-gated potassium cation channel (AKT/SKOR/GORK) (8); Solute transport > channels > VIC superfamily > voltage-gated potassium cation channel (TPK/KCO) (10); Solute transport > channels > VIC superfamily > cyclic nucleotide-gated cation channel (CNGC) (42); Solute transport > channels > VIC superfamily > cation channel (DMI1) (5)

Solute transport > channels > VIC superfamily > voltage-gated calcium cation channel (TPC) (3):
- QL08p038913
- QL08p038784
- QL08p038841

Solute transport > channels > VIC superfamily > voltage-gated potassium cation channel (AKT/SKOR/GORK) (8):
- QL02p023181
- LOC115984378 (potassium channel AKT1-like)
- QL10p031609
- LOC115988410 (potassium channel KAT2-like)
- KT2/3 (potassium transport 2/3)
- LOC115977021 (potassium channel AKT1-like)
- KAT3 (potassium channel protein)
- SKOR (STELAR K+ outward rectifier)

Solute transport > channels > VIC superfamily > voltage-gated potassium cation channel (TPK/KCO) (10):
QL08p004579, QL08p004623, KCO5, LOC115954740, LOC115958441, LOC115991398, LOC115958450, LOC115956152, LOC115958409, QL05p068153

Solute transport > channels > VIC superfamily > cyclic nucleotide-gated cation channel (CNGC) (42):
- LOC115989202 (putative cyclic nucleotide-gated ion channel 8)
- QL11p050646
- QL11p006048
- LOC115965498 (probable cyclic nucleotide-gated ion channel 16)
- QL11p006174
- LOC115983004 (cyclic nucleotide-gated ion channel 1-like)
- CNGC4 (cyclic nucleotide-gated cation channel 4)
- QL01p021587
- QL11p006602
- QL04p043182
- LOC115983287 (protein CNGC15b-like)
- QL11p050857
- CNGC14 (cyclic nucleotide-gated channel 14)
- QL09p010309
- LOC115959215 (cyclic nucleotide-gated ion channel 1-like)
- QL01p021656
- QL04p092684
- QL11p006876
- QL09p010471
- LOC115950792 (protein CNGC15b-like)
- LOC115959421 (cyclic nucleotide-gated ion channel 1-like)
- QL11p006623
- QL09p010427
- QL01p021582
- LOC115987359 (protein CNGC15b-like)
- LOC115959216 (cyclic nucleotide-gated ion channel 1-like)
- LOC115983687 (putative cyclic nucleotide-gated ion channel 8)
- LOC115977355 (cyclic nucleotide-gated ion channel 17-like)
- CNGC5 (cyclic nucleotide gated channel 5)
- QL02p076980
- QL04p089713
- LOC115954089 (protein CNGC15b-like)
- QL09p027806
- LOC115983526 (putative cyclic nucleotide-gated ion channel 8)
- QL09p010456
- QL11p006740
- LOC115986592 (cyclic nucleotide-gated ion channel 1-like)
- LOC115969422 (cyclic nucleotide-gated ion channel 1-like)
- LOC115975570 (cyclic nucleotide-gated ion channel 2-like)
- QL04p048462
- LOC115975584 (cyclic nucleotide-gated ion channel 2-like)
- QL11p050853

Solute transport > channels > VIC superfamily > cation channel (DMI1) (5):
- QL03p014525
- QL06p015078
- QL02p100314
- LOC115977546 (ion channel DMI1-like)
- QL10p057078
